Base excision repair - Thalassolituus hydrocarboniclasticus
KEGG pathway twan03410
Organism: Thalassolituus hydrocarboniclasticus (Prokaryotes > Bacteria > other Gammaproteobacteria > Thalassolituus)
Derived from the reference map by orthology, which does not show that the pathway is active here.
Only part of this genome's gene assignments is listed here.
Class: Genetic Information Processing > Replication and repair

Base excision repair (BER) is the predominant DNA damage repair pathway for the processing of small base lesions, derived from oxidation and alkylation damages. BER is normally defined as DNA repair initiated by lesion-specific DNA glycosylases and completed by either of the two sub-pathways: short-patch BER where only one nucleotide is replaced and long-patch BER where 2-13 nucleotides are replaced. Each sub-pathway of BER relies on the formation of protein complexes that assemble at the site of the DNA lesion and facilitate repair in a coordinated fashion. This process of complex formation appears to provide an increase in specificity and efficiency to the BER pathway, thereby facilitating the maintenance of genome integrity by preventing the accumulation of highly toxic repair intermediates.

Genes
- xthA (HUF19_08610): exodeoxyribonuclease III [K01142; EC 3.1.11.2]
- HUF19_17550: exodeoxyribonuclease III [K01142; EC 3.1.11.2]
- HUF19_07520: DNA-3-methyladenine glycosylase I [K01246; EC 3.2.2.20]
- HUF19_17375: DNA-3-methyladenine glycosylase I [K01246; EC 3.2.2.20]
- ligA (HUF19_06605): NAD-dependent DNA ligase LigA [K01972; EC 6.5.1.2]
- polA (HUF19_00645): DNA polymerase I [K02335; EC 2.7.7.7]
- mutY (HUF19_01660): A/G-specific adenine glycosylase [K03575; EC 3.2.2.31]
- ung (HUF19_12805): uracil-DNA glycosylase [K03648; EC 3.2.2.27]
- recJ (HUF19_11690): single-stranded-DNA-specific exonuclease RecJ [K07462; EC 3.1.-.-]
- mutM (HUF19_17495): bifunctional DNA-formamidopyrimidine glycosylase/DNA-(apurinic or apyrimidinic site) lyase [K10563; EC 3.2.2.23, 4.2.99.18]
- nth (HUF19_11920): endonuclease III [K10773; EC 3.2.2.-, 4.2.99.18]
